Peptidoglycan biosynthesis in Ohtaekwangia koreensis

Class: Cell wall biogenesis. Proteins placed by automatic annotation (unreviewed entries).

Member: D-alanine--D-alanine ligase (EC 6.3.2.4). Genes: ddl (SAMN05660236_5208, A0A1T5MER2)
  2 D-alanine + ATP = D-alanyl-D-alanine + ADP + phosphate + H(+) [RHEA:11224]
Member: UDP-N-acetylmuramate dehydrogenase (EC 1.3.1.98). Genes: murB (SAMN05660236_1909, A0A1T5K7V1)
  UDP-N-acetyl-alpha-D-muramate + NADP(+) = UDP-N-acetyl-3-O-(1-carboxyvinyl)-alpha-D-glucosamine + NADPH + H(+) [RHEA:12248]
Member: glutamate racemase (EC 5.1.1.3). Genes: murI (SAMN05660236_3742, A0A1T5LRB5)
  L-glutamate = D-glutamate [RHEA:12813]
Member: UDP-N-acetylmuramoyl-L-alanine--D-glutamate ligase (EC 6.3.2.9). Genes: murD (SAMN05660236_0931, A0A1T5JB60)
  UDP-N-acetyl-alpha-D-muramoyl-L-alanine + D-glutamate + ATP = UDP-N-acetyl-alpha-D-muramoyl-L-alanyl-D-glutamate + ADP + phosphate + H(+) [RHEA:16429]
Member: UDP-N-acetylglucosamine 1-carboxyvinyltransferase (EC 2.5.1.7). Genes: murA (SAMN05660236_1227, A0A1T5JKW4)
  phosphoenolpyruvate + UDP-N-acetyl-alpha-D-glucosamine = UDP-N-acetyl-3-O-(1-carboxyvinyl)-alpha-D-glucosamine + phosphate [RHEA:18681]
Member: UDP-N-acetylmuramate--L-alanine ligase (EC 6.3.2.8). Genes: murC (SAMN05660236_0934, A0A1T5JB79)
  UDP-N-acetyl-alpha-D-muramate + L-alanine + ATP = UDP-N-acetyl-alpha-D-muramoyl-L-alanine + ADP + phosphate + H(+) [RHEA:23372]
Member: UDP-N-acetylmuramoyl-L-alanyl-D-glutamate--2,6-diaminopimelate ligase (EC 6.3.2.13). Genes: murE (SAMN05660236_0929, A0A1T5JB05)
  UDP-N-acetyl-alpha-D-muramoyl-L-alanyl-D-glutamate + meso-2,6-diaminopimelate + ATP = UDP-N-acetyl-alpha-D-muramoyl-L-alanyl-gamma-D-glutamyl-meso-2,6-diaminopimelate + ADP + phosphate + H(+) [RHEA:23676]
Member: peptidoglycan glycosyltransferase (EC 2.4.99.28). Genes: mtgA (SAMN05660236_5099, A0A1T5MDD1)
  [GlcNAc-(1->4)-Mur2Ac(oyl-L-Ala-gamma-D-Glu-L-Lys-D-Ala-D-Ala)](n)-di-trans,octa-cis-undecaprenyl diphosphate + beta-D-GlcNAc-(1->4)-Mur2Ac(oyl-L-Ala-gamma-D-Glu-L-Lys-D-Ala-D-Ala)-di-trans,octa-cis-undecaprenyl diphosphate = [GlcNAc-(1->4)-Mur2Ac(oyl-L-Ala-gamma-D-Glu-L-Lys-D-Ala-D-Ala)](n+1)-di-trans,octa-cis-undecaprenyl diphosphate + di-trans,octa-cis-undecaprenyl diphosphate + H(+) [RHEA:23708]
Member: UDP-N-acetylmuramoyl-tripeptide--D-alanyl-D-alanine ligase (EC 6.3.2.10). Genes: murF (SAMN05660236_3501, A0A1T5LNB3)
  D-alanyl-D-alanine + UDP-N-acetyl-alpha-D-muramoyl-L-alanyl-gamma-D-glutamyl-meso-2,6-diaminopimelate + ATP = UDP-N-acetyl-alpha-D-muramoyl-L-alanyl-gamma-D-glutamyl-meso-2,6-diaminopimeloyl-D-alanyl-D-alanine + ADP + phosphate + H(+) [RHEA:28374]
Member: phospho-N-acetylmuramoyl-pentapeptide-transferase (EC 2.7.8.13). Genes: mraY (SAMN05660236_0930, A0A1T5JBJ7)
  UDP-N-acetyl-alpha-D-muramoyl-L-alanyl-gamma-D-glutamyl-meso-2,6-diaminopimeloyl-D-alanyl-D-alanine + di-trans,octa-cis-undecaprenyl phosphate = di-trans,octa-cis-undecaprenyl diphospho-N-acetyl-alpha-D-muramoyl-L-alanyl-D-glutamyl-meso-2,6-diaminopimeloyl-D-alanyl-D-alanine + UMP [RHEA:28386]
Member: undecaprenyldiphospho-muramoylpentapeptide beta-N-acetylglucosaminyltransferase (EC 2.4.1.227). Genes: murG (SAMN05660236_0933, A0A1T5JB40)
  di-trans,octa-cis-undecaprenyl diphospho-N-acetyl-alpha-D-muramoyl-L-alanyl-D-glutamyl-meso-2,6-diaminopimeloyl-D-alanyl-D-alanine + UDP-N-acetyl-alpha-D-glucosamine = di-trans,octa-cis-undecaprenyl diphospho-[N-acetyl-alpha-D-glucosaminyl-(1->4)]-N-acetyl-alpha-D-muramoyl-L-alanyl-D-glutamyl-meso-2,6-diaminopimeloyl-D-alanyl-D-alanine + UDP + H(+) [RHEA:31227]
Other members. Genes: SAMN05660236_1773 (A0A1T5K3H5), SAMN05660236_1787 (A0A1T5K4B3), SAMN05660236_3721 (A0A1T5LQV7), SAMN05660236_4475 (A0A1T5M6M8)
